D-alanine biosynthesis in Candidatus Erwinia haradaeae

Class: Amino-acid biosynthesis. Proteins placed by automatic annotation (unreviewed entries).

Sub-pathway: D-alanine from L-alanine
Step 1 of 1: alanine racemase (EC 5.1.1.1). Genes: dadX (ERCIPSTX3056_076, A0A451DIX0)
  L-alanine = D-alanine [RHEA:20249]
